Lipopolysaccharide biosynthesis in Mesorhizobium hungaricum

Class: Bacterial outer membrane biogenesis. Proteins placed by automatic annotation (unreviewed entries).

Member: 3-deoxy-8-phosphooctulonate synthase (EC 2.5.1.55). Genes: kdsA (QV13_13735, A0A1C2DSM5)
  D-arabinose 5-phosphate + phosphoenolpyruvate + H2O = 3-deoxy-alpha-D-manno-2-octulosonate-8-phosphate + phosphate [RHEA:14053]
